One subsystem of EMBL GEMs Hyphomonas adhaerens MHS 3, a genome-scale metabolic model of Hyphomonas adhaerens MHS 3: 3 reactions and 3 genes.
The model file names no subsystems; reactions are grouped by the subsystem or pathway that their identifiers have in BiGG, VMH, KEGG or MetaCyc, so a group may be only a fragment of its pathway.

1. Adenylate kinase (Inorganic triphosphate), EC 2.7.4.3
   AMP + Inorganic triphosphate ⇌ ADP + Diphosphate  (cytosol)
   Genes: WP_035573558.1

2. CTP synthase  NH3, EC 6.3.4.2
   ATP + Ammonium + UTP → ADP + CTP + 2 H+ + Phosphate  (cytosol)
   Genes: WP_035572494.1

3. 5-Methylcytosine aminohydrolase, EC 3.5.4.1
   H+ + H2O + 5-Methylcytosine ⇌ Ammonium + Thymine  (cytosol)
   Genes: WP_051596411.1

Genes: WP_035573558.1, WP_035572494.1, WP_051596411.1

Subsystem: Nucleotide Metabolism